# Quorum sensing - Christiangramia forsetii
KEGG pathway gfo02024
Organism: Christiangramia forsetii (Prokaryotes > Bacteria > Bacteroidota > Christiangramia)
Projected from a reference pathway through KEGG orthologs, so not all of it need apply to this organism.
Class: Cellular Processes > Cellular community - prokaryotes

[Genes]
* trpE (GFO_2668): anthranilate synthase component I [K01657; EC 4.1.3.27]
* trpG (GFO_2669): anthranilate synthase component II [K01658; EC 4.1.3.27]
* GFO_0374: secreted protein containing hyalin domain [K20276]
* GFO_0393: secreted hyalin domain protein-likely involved in carbohydrate binding or cell-adhesion [K20276]
* GFO_0659: secreted protein containing hyalin domains [K20276]
* fadD (GFO_1049): long-chain-fatty-acid--CoA ligase [K01897; EC 6.2.1.3]
* GFO_1534: Crp family transcriptional regulator protein [K10914]
* ribD (GFO_0635): bifunctional riboflavin biosynthesis protein RibD [K11752; EC 3.5.4.26, 1.1.1.193]
* GFO_3395: OprM-like outer membrane efflux protein [K18139]
* oxaA (GFO_2219): inner membrane protein OxaA [K03217]
* secD (GFO_2746): protein-export membrane protein SecD [K12257]
* secE (GFO_2376): preprotein translocase subunit SecE [K03073]
* secG (GFO_3594): membrane protein containing preprotein translocase subunit SecG [K03075]
* secY (GFO_2819): preprotein translocase subunit SecY [K03076]
* GFO_2525: YajC family protein [K03210]
* secA (GFO_0530): preprotein translocase subunit SecA [K03070; EC 7.4.2.8]
* ftsY (GFO_2241): cell division protein FtsY [K03110]
* ffh (GFO_2797): signal recognition particle protein [K03106; EC 3.6.5.4]
